IMP biosynthesis via de novo pathway in Hippocampus comes

Class: Purine metabolism. Proteins placed by automatic annotation (unreviewed entries).

Sub-pathway: 5-amino-1-(5-phospho-D-ribosyl)imidazole from N(2)-formyl-N(1)-(5-phospho-D-ribosyl)glycinamide
Step 2 of 2: phosphoribosylformylglycinamidine cyclo-ligase (EC 6.3.3.1); phosphoribosylamine--glycine ligase (EC 6.3.4.13); phosphoribosylglycinamide formyltransferase 1 (EC 2.1.2.2). Genes: ENSHCOG00000006215.1 (A0A3Q2XWE2)
  2-formamido-N(1)-(5-O-phospho-beta-D-ribosyl)acetamidine + ATP = 5-amino-1-(5-phospho-beta-D-ribosyl)imidazole + ADP + phosphate + H(+) [RHEA:23032]
  5-phospho-beta-D-ribosylamine + glycine + ATP = N(1)-(5-phospho-beta-D-ribosyl)glycinamide + ADP + phosphate + H(+) [RHEA:17453]
  N(1)-(5-phospho-beta-D-ribosyl)glycinamide + (6R)-10-formyltetrahydrofolate = N(2)-formyl-N(1)-(5-phospho-beta-D-ribosyl)glycinamide + (6S)-5,6,7,8-tetrahydrofolate + H(+) [RHEA:15053]

Sub-pathway: 5-amino-1-(5-phospho-D-ribosyl)imidazole-4-carboxamide from 5-amino-1-(5-phospho-D-ribosyl)imidazole-4-carboxylate
Step 2 of 2: adenylosuccinate lyase (EC 4.3.2.2). Genes: ENSHCOG00000006818.1 (A0A3Q2XKX1)
  (2S)-2-[5-amino-1-(5-phospho-beta-D-ribosyl)imidazole-4-carboxamido]succinate = 5-amino-1-(5-phospho-beta-D-ribosyl)imidazole-4-carboxamide + fumarate [RHEA:23920]
  N(6)-(1,2-dicarboxyethyl)-AMP = fumarate + AMP [RHEA:16853]

Sub-pathway: IMP from 5-formamido-1-(5-phospho-D-ribosyl)imidazole-4-carboxamide
Step 1 of 1: IMP cyclohydrolase (EC 3.5.4.10); phosphoribosylaminoimidazolecarboxamide formyltransferase (EC 2.1.2.3). Genes: ENSHCOG00000020181.1 (A0A3Q2YG65)
  IMP + H2O = 5-formamido-1-(5-phospho-D-ribosyl)imidazole-4-carboxamide [RHEA:18445]
  (6R)-10-formyltetrahydrofolate + 5-amino-1-(5-phospho-beta-D-ribosyl)imidazole-4-carboxamide = 5-formamido-1-(5-phospho-D-ribosyl)imidazole-4-carboxamide + (6S)-5,6,7,8-tetrahydrofolate [RHEA:22192]
  10-formyldihydrofolate + 5-amino-1-(5-phospho-beta-D-ribosyl)imidazole-4-carboxamide = 5-formamido-1-(5-phospho-D-ribosyl)imidazole-4-carboxamide + 7,8-dihydrofolate [RHEA:59144]

Sub-pathway: N(1)-(5-phospho-D-ribosyl)glycinamide from 5-phospho-alpha-D-ribose 1-diphosphate
Step 1 of 2: amidophosphoribosyltransferase (EC 2.4.2.14). Genes: ENSHCOG00000016303.1 (A0A3Q2Y7W5)
  5-phospho-beta-D-ribosylamine + L-glutamate + diphosphate = 5-phospho-alpha-D-ribose 1-diphosphate + L-glutamine + H2O [RHEA:14905]

Not placed at a step:
Other members. Genes: ENSHCOG00000019742.1 (A0A3Q2YDF2), ENSHCOG00000016336.1 (A0A3Q2ZHM4)
